Organism: Nitratidesulfovibrio vulgaris Hildenborough, genome GCF_000195755.1 (Thermodesulfobacteriota); 9 of 12 orthologous groups of one pathway present.

- CpaA, Flp/Tad pilus assembly peptidase CpaA/TadV (COG4960): DVU_RS09990 (WP_010939394.1, 188 aa)
- CpaB, Flp/Tad pilus assembly protein CpaB/RcpC (COG3745): DVU_RS09995 (WP_010939395.1, 272 aa)
- CpaC, Flp/Tad pilus assembly secretin CpaC/RcpA (COG4964): DVU_RS10000 (WP_010939396.1, 484 aa)
- CpaE, Flp/Tad pilus assembly ATPase CpaE/TadZ, contains N-terminal REC/TadZ_N domain (COG4963): DVU_RS10010 (WP_010939398.1, 404 aa)
- CpaF, Flp/Tad pilus assembly ATPase CpaF/TadA (COG4962): DVU_RS10015 (WP_223294683.1, 430 aa)
- TadB, Flp/Tad pilus assembly platform protein TadB (COG4965): DVU_RS10020 (WP_010939400.1, 321 aa)
- TadC, Flp/Tad pilus assembly platform protein TadC (COG2064): DVU_RS10025 (WP_011792065.1, 323 aa)
- TadD, Flp/Tad pilus assembly pilotin TadD, contains TPR repeats (COG5010): DVU_RS07495 (WP_010938874.1, 562 aa), DVU_RS09270 (WP_010939241.1, 277 aa), DVU_RS10435 (WP_223295095.1, 854 aa), DVU_RS14645 (WP_010940371.1, 267 aa)
- TadE, Flp/Tad pilus assembly protein TadE/TadG (TadG includes C-terminal von Willebrand factor A (vWFA) domain) (COG4961): DVU_RS15695 (WP_010940601.1, 389 aa)
Not found in this genome: Flp (COG3847), RcpB (COG6008), TadF (COG6007)

Pathway or system: Flp/Tad pili.
